One subsystem of EMBL GEMs Actinomadura flavalba DSM 45200, a genome-scale metabolic model of Actinomadura flavalba DSM 45200: 6 reactions and 7 genes.
The model file names no subsystems; reactions are grouped by the subsystem or pathway that their identifiers have in BiGG, VMH, KEGG or MetaCyc, so a group may be only a fragment of its pathway.

1. Lysine oxygenase, EC 1.13.12.2
   L-Lysine + O2 -> CO2 + H+ + H2O + 5-Aminopentanamide  (cytosol)

2. APENTAMAH, EC 3.5.1.30
   H2O + 5-Aminopentanamide -> 5-Aminopentanoate + Ammonia  (cytosol)
   Genes: WP_018655576.1

3. 5-aminopentanoate:2-oxoglutarate aminotransferase, EC 2.6.1.48
   2-Oxoglutarate + 5-Aminopentanoate <-> L-Glutamate + 5-Oxopentanoate  (cytosol)
   Genes: WP_018657932.1

4. Glutarate-semialdehyde:NAD+ oxidoreductase, EC 1.2.1.20
   H2O + NAD+ + 5-Oxopentanoate -> 2 H+ + NADH + Glutarate  (cytosol)
   Genes: WP_018653273.1 or WP_018655506.1 or WP_026314018.1

5. Glutaryl-CoA synthetase, EC 6.2.1.6
   ATP + CoA + Glutarate -> ADP + Phosphate + Glutaryl-CoA  (cytosol)
   Genes: WP_018655199.1

6. Glutaryl-CoA dehydrogenase (citosol), EC 1.3.99.7
   FAD + H+ + Glutaryl-CoA -> Crotonoyl-CoA + CO2 + FADH2  (cytosol)
   Genes: WP_018653767.1

Subsystem: Lysine metabolism